IMP biosynthesis via de novo pathway in Eutypa lata UCREL1

Class: Purine metabolism. Proteins placed by automatic annotation (unreviewed entries).

Sub-pathway: 5-amino-1-(5-phospho-D-ribosyl)imidazole from N(2)-formyl-N(1)-(5-phospho-D-ribosyl)glycinamide
Step 2 of 2: phosphoribosylformylglycinamidine cyclo-ligase (EC 6.3.3.1); phosphoribosylamine--glycine ligase (EC 6.3.4.13). Genes: UCREL1_2202 (M7TLE0)
  2-formamido-N(1)-(5-O-phospho-beta-D-ribosyl)acetamidine + ATP = 5-amino-1-(5-phospho-beta-D-ribosyl)imidazole + ADP + phosphate + H(+) [RHEA:23032]
  5-phospho-beta-D-ribosylamine + glycine + ATP = N(1)-(5-phospho-beta-D-ribosyl)glycinamide + ADP + phosphate + H(+) [RHEA:17453]

Sub-pathway: 5-amino-1-(5-phospho-D-ribosyl)imidazole-4-carboxylate from 5-amino-1-(5-phospho-D-ribosyl)imidazole (carboxylase route)
Step 1 of 1: phosphoribosylaminoimidazole carboxylase (EC 4.1.1.21). Genes: UCREL1_1956 (M7T2A4)
  5-amino-1-(5-phospho-D-ribosyl)imidazole-4-carboxylate + H(+) = 5-amino-1-(5-phospho-beta-D-ribosyl)imidazole + CO2 [RHEA:10792]

Sub-pathway: 5-amino-1-(5-phospho-D-ribosyl)imidazole-4-carboxamide from 5-amino-1-(5-phospho-D-ribosyl)imidazole-4-carboxylate
Step 2 of 2: adenylosuccinate lyase (EC 4.3.2.2). Genes: UCREL1_3955 (M7SRC1)
  N(6)-(1,2-dicarboxyethyl)-AMP = fumarate + AMP [RHEA:16853]
  (2S)-2-[5-amino-1-(5-phospho-beta-D-ribosyl)imidazole-4-carboxamido]succinate = 5-amino-1-(5-phospho-beta-D-ribosyl)imidazole-4-carboxamide + fumarate [RHEA:23920]

Sub-pathway: IMP from 5-formamido-1-(5-phospho-D-ribosyl)imidazole-4-carboxamide
Step 1 of 1: IMP cyclohydrolase (EC 3.5.4.10); phosphoribosylaminoimidazolecarboxamide formyltransferase (EC 2.1.2.3). Genes: UCREL1_605 (M7T6R6)
  IMP + H2O = 5-formamido-1-(5-phospho-D-ribosyl)imidazole-4-carboxamide [RHEA:18445]
  (6R)-10-formyltetrahydrofolate + 5-amino-1-(5-phospho-beta-D-ribosyl)imidazole-4-carboxamide = 5-formamido-1-(5-phospho-D-ribosyl)imidazole-4-carboxamide + (6S)-5,6,7,8-tetrahydrofolate [RHEA:22192]

Sub-pathway: N(1)-(5-phospho-D-ribosyl)glycinamide from 5-phospho-alpha-D-ribose 1-diphosphate
Step 1 of 2: amidophosphoribosyltransferase (EC 2.4.2.14). Genes: UCREL1_1345 (M7SYE1)
  5-phospho-beta-D-ribosylamine + L-glutamate + diphosphate = 5-phospho-alpha-D-ribose 1-diphosphate + L-glutamine + H2O [RHEA:14905]

Not placed at a step:
Other members. Genes: UCREL1_9193 (M7SI66)
